S-adenosyl-L-methionine biosynthesis in Hafnia alvei FB1

Class: Amino-acid biosynthesis. Proteins placed by automatic annotation (unreviewed entries).

Sub-pathway: S-adenosyl-L-methionine from L-methionine
Step 1 of 1: methionine adenosyltransferase (EC 2.5.1.6). Genes: metK (AT03_04240, A0A097QYX5)
  L-methionine + ATP + H2O = S-adenosyl-L-methionine + phosphate + diphosphate [RHEA:21080]
